Responses to stimuli: biotic stimuli and stresses

Organism: Arabidopsis lyrata
Source: Plant Reactome R-ALY-9612650; GO: response to stimulus (GO:0050896)

Inferred computationally, by protein orthology, from the curated rice pathway; names of forms and residue numbers follow that pathway's proteins.

Sub-pathways:
- Recognition of fungal and bacterial pathogens and immunity response

Genes (sub-pathways included) (14): Al_scaffold_0001_1145, LOC9305533, LOC9309620, LOC9310013, LOC9313558, LOC9317080, LOC9317090, LOC9321521, LOC9325927, LOC9328469, LOC9328537, LOC9328698, LOC9328700, fgenesh2_kg.1__945__AT1G09090.2